A KEGG organism pathway
Organism: Anopheles gambiae (malaria mosquito) (Eukaryotes > Animals > Insects > Diptera)
The steps and any description are KEGG's general ones. This genome's genes are matched to them by orthology.

## Reaction sequence 1 (genes listed for only part of it)
(1) UDP-glucose <=> UDP-glucuronate. UDP-glucose + H2O + 2 NAD+ <=> UDP-glucuronate + 2 NADH + 2 H+ (R00286, EC 1.1.1.22). Catalysed by UDPglucose 6-dehydrogenase: sgl (1277130).
(2) UDP-glucuronate <=> beta-D-Glucuronoside. UDP-glucuronate + ROH <=> UDP + beta-D-Glucuronoside (R01383, EC 2.4.1.17). Catalysed by glucuronosyltransferase: 5667252, 1276422, 1276423, 1278034, 1273643, 1280096, 1273185, 1277959, 133393326, 133394002, 1269640, 1269809, 1270287, 1271193.
(3) beta-D-Glucuronoside => D-Glucuronate. H2O + beta-D-Glucuronoside <=> D-Glucuronate + Alcohol (R01478, EC 3.2.1.31). Catalysed by beta-glucuronidase: 1280794.
(4) D-Glucuronate <=> L-Gulonate. L-Gulonate + NADP+ <=> D-Glucuronate + NADPH + H+ (R01481, EC 1.1.1.2). Catalysed by alcohol dehydrogenase (NADP+): 1272783.
(5) L-Gulonate <=> 3-Dehydro-L-gulonate. L-Gulonate + NAD+ <=> 3-Dehydro-L-gulonate + NADH + H+ (R02640, EC 1.1.1.45). Catalysed by L-gulonate 3-dehydrogenase: Had1 (11175486).
(6) 3-Dehydro-L-gulonate <=> L-Xylulose. Reaction R01905. No gene is listed for this step.
(7) L-Xylulose <=> Xylitol. Xylitol + NADP+ <=> L-Xylulose + NADPH + H+ (R01904, EC 1.1.1.10). Catalysed by L-xylulose reductase: 1277469.
(8) Xylitol <=> D-Xylulose. Xylitol + NAD+ <=> D-Xylulose + NADH + H+ (R01896, EC 1.1.1.14). Catalysed by L-iditol 2-dehydrogenase: 1274246, 1274247, 1274248, 1274249.
(9) D-Xylulose <=> D-Xylulose 5-phosphate. ATP + D-Xylulose <=> ADP + D-Xylulose 5-phosphate (R01639, EC 2.7.1.17). Catalysed by xylulokinase: 1272047.

## Further reactions
D-Glucose 1-phosphate => UDP-glucose. UTP + D-Glucose 1-phosphate <=> Diphosphate + UDP-glucose (R00289, EC 2.7.7.9). Catalysed by UTP--glucose-1-phosphate uridylyltransferase: UGP (1281916).
Xylitol <=> D-Xylose. Xylitol + NADP+ <=> D-Xylose + NADPH + H+ (R01431, EC 1.1.1.21). Catalysed by aldehyde reductase: 1279674, 1269442, 1269441, 1269446, 1269450, 1270854.
D-Xylose => D-Xylonolactone. D-Xylose + NADP+ <=> D-Xylonolactone + NADPH + H+ (R01430, EC 1.1.1.179). Catalysed by dihydrodiol dehydrogenase / D-xylose 1-dehydrogenase (NADP): 1280182, 1279361.
D-Ribulose 5-phosphate <=> D-Xylulose 5-phosphate (R01529, EC 5.1.3.1). Catalysed by ribulose-phosphate 3-epimerase: Rpe (1274761).
D-Ribulose <=> D-Ribulose 5-phosphate. ATP + D-Ribulose <=> ADP + D-Ribulose 5-phosphate (R01526, EC 2.7.1.47). Catalysed by D-ribulokinase: 1276627.
L-Arabitol <=> L-Arabinose. L-Arabitol + NAD+ <=> L-Arabinose + NADH + H+ (R01758, EC 1.1.1.21). Catalysed by aldehyde reductase: 1279674, 1269442, 1269441, 1269446, 1269450, 1270854.
L-Arabitol <=> L-Arabinose. L-Arabitol + NADP+ <=> L-Arabinose + NADPH + H+ (R01759, EC 1.1.1.21). Catalysed by aldehyde reductase: 1279674, 1269442, 1269441, 1269446, 1269450, 1270854.

Name of this pathway: Pentose and glucuronate interconversions - Anopheles gambiae (malaria mosquito)
KEGG pathway aga00040
Class: Metabolism > Carbohydrate metabolism

## Modules complete in this genome
Glucuronate pathway (uronate pathway) (M00014)
